1192864.20 (emmamglass/ProbioticsAndWomensHealth): Pentose phosphate pathway
Organism: Leptospira mayottensis 200901116
11 reactions and 13 genes.
The model file names no subsystems; reactions are grouped by the subsystem or pathway that their identifiers have in BiGG, VMH, KEGG or MetaCyc, so a group may be only a fragment of its pathway.
The model names genes by KEGG entries, such as vbo:CKY39_28170. These are probably homologs, not this organism's own genes.

reaction | equation | compartment | EC | gene rule | PMID
rxn19018_c: 6-Phosphogluconolactonase | 6-phospho-D-glucono-1-5-lactone + H2O ⇌ 6-Phospho-D-gluconate + H+ | cytosol | 3.1.1.31 | vbo:CKY39_28170 or mbah:HYN46_07285 or lbj:LBJ_1140 | -
rxn34262_c: Phosphoglucomutase | Ribose 1-phosphate ⇌ alpha-D-Ribose 5-phosphate | cytosol | 5.4.2.2, 5.4.2.7 | stur:STURON_00823 or lmay:DPV73_13750 | -
rxn34273_c: Transketolase | D-Xylulose5-phosphate + alpha-D-Ribose 5-phosphate ⇌ Glyceraldehyde3-phosphate + Sedoheptulose7-phosphate | cytosol | 2.2.1.1 | lmay:DPV73_12225 or lmay:DPV73_07700 | -
rxn27536_c: D-Fructose 6-phosphate:D-glyceraldehyde-3-phosphate glycolaldehyde transferase | D-Xylulose5-phosphate + D-Erythrose4-phosphate ⇌ 6-O-phosphonato-beta-D-fructofuranose + Glyceraldehyde3-phosphate | cytosol | 2.2.1.1 | lmay:DPV73_12225 or lmay:DPV73_07700 | -
rxn33318_c: Transaldolase | Glyceraldehyde3-phosphate + Sedoheptulose7-phosphate ⇌ D-fructose-6-phosphate + D-Erythrose4-phosphate | cytosol | 2.2.1.2 | lmay:DPV73_14360 | -
rxn15633_c: D-glucose:ubiquinone oxidoreductase | Q + ALPHA-D-GLUCOSE ⇌ Gluconolactone + QH2 | cytosol | 1.1.5.2 | rba:RB10127 | -
rxn27876_c: ATP:(R)-glycerate 2-phosphotransferase | ATP + Glycerate ⇌ ADP + H+ + 2-Phospho-D-glycerate | cytosol | 2.7.1.-, 2.7.1.165, 2.7.1.31 | lmay:DPV73_12085 | -
rxn00778_c: D-Ribose 1,5-phosphomutase | Ribose 1-phosphate ⇌ ribose-5-phosphate | cytosol | 5.4.2.2, 5.4.2.7 | - | -
rxn38284_c: 5-phosphoribose isomerase | ribose-5-phosphate ⇌ D-Ribulose5-phosphate | cytosol | 5.3.1.6 | lmay:DPV73_06925 | -
rxn28146_c: Erythrose-4-Phosphate Epimerase | D-Ribulose5-phosphate ⇌ D-Xylulose5-phosphate | cytosol | 5.1.3.1 | lmay:DPV73_14800 | -
rxn38273_c: 5-phosphoribose pyrophosphorylase | ATP + ribose-5-phosphate ⇌ AMP + H+ + PRPP | cytosol | 2.7.6.1 | lmay:DPV73_07870 | -